One subsystem of EMBL GEMs Anaerococcus provencensis 9402080, a genome-scale metabolic model of Anaerococcus provencensis 9402080: 5 reactions and 7 genes.
The model file names no subsystems; reactions are grouped by the subsystem or pathway that their identifiers have in BiGG, VMH, KEGG or MetaCyc, so a group may be only a fragment of its pathway.

1. Quinon:iron(III) oxidoreductase
   2 Fe3+ [extracellular space] + Ubiquinol [cytosol] => 2 Fe2+ [extracellular space] + 2 H+ [extracellular space] + Ubiquinone [cytosol]

2. NAD:FAD oxidoreductase
   Flavin adenine dinucleotide reduced + 2 Nicotinamide adenine dinucleotide + Ferredoxin (reduced form 4:2) <=> Flavin adenine dinucleotide oxidized + 2 Nicotinamide adenine dinucleotide - reduced + Ferredoxin (oxidized form 4:2)  (cytosol)
   Genes: WP_044566809.1 and WP_044566810.1

3. Succinate dehydrogenase cytochrome b
   Flavin adenine dinucleotide reduced + Ubiquinone => Flavin adenine dinucleotide oxidized + Ubiquinol  (cytosol)
   Genes: WP_044565712.1 or WP_044565714.1

4. Rubredoxin oxidoreductase
   Nicotinamide adenine dinucleotide - reduced + 2 Rubredoxin oxidized => H+ + Nicotinamide adenine dinucleotide + 2 Rubredoxin reduced  (cytosol)
   Genes: WP_019190929.1 and WP_044565100.1

5. Rubredoxin oxygen reductase
   4 H+ + O2 + 4 Rubredoxin reduced => 2 H2O + 4 Rubredoxin oxidized  (cytosol)
   Genes: WP_019190929.1 and WP_044565665.1

Subsystem: Energy Metabolism